EMBL GEMs Duodenibacillus massiliensis Marseille P2968: Purine metabolism
Organism: Duodenibacillus massiliensis Marseille P2968
3 reactions.
The model file names no subsystems; reactions are grouped by the subsystem or pathway that their identifiers have in BiGG, VMH, KEGG or MetaCyc, so a group may be only a fragment of its pathway.

1. Allantoin transport in via proton symport
   Allantoin [extracellular space] + H+ [extracellular space] <-> Allantoin [cytosol] + H+ [cytosol]

2. Deoxyadenosine kinase, EC 2.7.1.76
   ATP + Deoxyadenosine -> ADP + DAMP + H+  (cytosol)

3. Deoxyguanosine kinase, EC 2.7.1.113, 2.7.1.145, 2.7.1.74
   ATP + Deoxyguanosine -> ADP + DGMP + H+  (cytosol)